ajugose biosynthesis II (galactinol-independent)

Organism: Citrus sinensis
Source: SweetorangeCyc enzyme list, placed on PMN pathways by enzyme name (computationally predicted pathway/genome database)

Identifier: PWY-5343
Synonyms: verbascose biosynthesis II (galactinol-independent); ajugose biosynthesis II (via galactan:galactan galactosyltransferase)
Pathway class: Oligosaccharide Biosynthesis
Evidence in the reference record: computational

Summary (from the reference record of this pathway):
General Information: verbascose and ajugose are two members of the so-called 'raffinose series' of sucrosyl oligosaccharides (also known as raffinose family oligosaccharides, RFOs). Sucrosyl oligosaccharides represent a large portion of primary oligosaccharides in plants (defined as oligosaccharides synthesized by the action of a glycosyl transferase that mediates the transfer of a glycopyranosyl residue to either the glucopyranosyl or fructofuranosyl moiety of sucrose. They are differentiated from secondary oligosaccharides which are generated by the hydrolysis of higher oligosaccharides, polysaccharides or heterosides. For review, see ). Members of the raffinose series occur at least in traces in each plant family; it is one of the most widespread sucrosyl oligosaccharide series in flowering plants and might even be ubiquitous (see for review). This series comprises raffinose, stachyose, verbascose,ajugose (see also ajugose biosynthesis I (galactinol-dependent)) as well as several other compounds with a higher degree of polymerization (DP; the highest is a nonasaccharide; none of these higher-DP oligosaccharides in the series have not yet been named). The sugars of this series consist of α1,6-linked chains of D-galactose attached to the 6-glucosyl position of sucrose. They are synthesized in leaves, roots and tubers. Raffinose and stachyose are the two most commonly found oligosaccharides of this series (see stachyose biosynthesis). However, higher RFOs with DP are also found in certain species such as the frost-hardy Ajuga reptans, in which both short-chain and long-chain RFOs are present and have been speculated to act as antifreeze or antisalt agents [PMID 12232288, 12228647, 12223871, 10758476]. The biosynthesis of higher-DP RFOs appears to occurs via two routes: one is dependent on galactinol, and requires enzymes similar to that of the stachyose biosynthesis pathway, the other does not appear to require galactinol (this pathway). This latter route has been discovered recently [PMID 12232288, 12060258]. Enzymes of the pathway: A single enzyme has been described that can catalyze all the polymerization steps of this pathway. This enzyme, galactan:galactan galactosyltransferase, catalyzes the chain elongation of RFOs by transferring a terminal α-galactosyl residue from one RFO molecule to another instead of using galactinol as galactosyl donor [PMID 12060258, 15034167].

Steps:
1. 2 raffinose => stachyose + sucrose (EC 2.4.1; RXN-8287)
   enzyme: alpha-galactosidase, encoded by ORANGE1.1G011701M.G, ORANGE1.1G041825M.G, ORANGE1.1G006587M.G, ORANGE1.1G040445M.G, ORANGE1.1G014862M.G, ORANGE1.1G039407M.G, ORANGE1.1G014963M.G, ORANGE1.1G040697M.G, ORANGE1.1G038817M.G, ORANGE1.1G044794M.G, ORANGE1.1G012852M.G
2. 2 stachyose => verbascose + raffinose (EC 2.4.1; RXN-8286)
   enzyme: alpha-galactosidase, encoded by ORANGE1.1G011701M.G, ORANGE1.1G041825M.G, ORANGE1.1G006587M.G, ORANGE1.1G040445M.G, ORANGE1.1G014862M.G, ORANGE1.1G039407M.G, ORANGE1.1G014963M.G, ORANGE1.1G040697M.G, ORANGE1.1G038817M.G, ORANGE1.1G044794M.G, ORANGE1.1G012852M.G
3. 2 verbascose => ajugose + stachyose (EC 2.4.1; RXN-8285)
   enzyme: alpha-galactosidase, encoded by ORANGE1.1G011701M.G, ORANGE1.1G041825M.G, ORANGE1.1G006587M.G, ORANGE1.1G040445M.G, ORANGE1.1G014862M.G, ORANGE1.1G039407M.G, ORANGE1.1G014963M.G, ORANGE1.1G040697M.G, ORANGE1.1G038817M.G, ORANGE1.1G044794M.G, ORANGE1.1G012852M.G

Genes (11): ORANGE1.1G011701M.G, ORANGE1.1G041825M.G, ORANGE1.1G006587M.G, ORANGE1.1G040445M.G, ORANGE1.1G014862M.G, ORANGE1.1G039407M.G, ORANGE1.1G014963M.G, ORANGE1.1G040697M.G, ORANGE1.1G038817M.G, ORANGE1.1G044794M.G, ORANGE1.1G012852M.G
